Brassinosteroid signaling

Organism: Juglans regia
Source: Plant Reactome R-JRE-5632095; GO: brassinosteroid mediated signaling pathway (GO:0009742)

Inferred computationally, by protein orthology, from the curated rice pathway; names of forms and residue numbers follow that pathway's proteins.

Parent pathway: Hormone signaling, transport, and metabolism; Regulation of seed size

Steps, following the curated links (steps without a link are placed after those that make their inputs):

Reaction 1: OsBSU is phosphorylated
Inputs: OsBSU
Outputs: Homologues of Phospho OsBSU
Compartment: cytosol
Enzyme or catalyst: Homologues of Phospho BSK1 [plasma membrane], protein serine/threonine kinase activity (EC 2.7.11.-)
Where:
  OsBSU = any of Homologues of OsBSU (LOC_Os05g05240), Homologues of OsBSU (LOC_Os12g42310)
  Homologues of OsBSU (LOC_Os05g05240) = any of Jr08_12950, Jr11_13500, Jr08_12960, LOC109007686
  Homologues of OsBSU (LOC_Os12g42310) = any of LOC108988660, LOC108997817
  Homologues of Phospho OsBSU = any of phospho-Jr14_15790 (LOC108988660), phospho-Jr05_11760 (LOC108997817)
  phospho-Jr14_15790 (LOC108988660): with O-phospho-L-serine
  phospho-Jr05_11760 (LOC108997817): with O-phospho-L-serine
  Homologues of Phospho BSK1 = any of phospho-Jr14_02670 (LOC109009219), phospho-Jr02_12550, phospho-Jr02_12560
  phospho-Jr14_02670 (LOC109009219): with O-phospho-L-serine
  phospho-Jr02_12550: with O-phospho-L-serine
  phospho-Jr02_12560: with O-phospho-L-serine

Reaction 2: phosphorylated BSU transported to nucleus
Inputs: Homologues of Phospho OsBSU [cytosol]
Outputs: Homologues of Phospho OsBSU [nucleoplasm]

Reaction 3: Phospho GSK is dephosphorylated
Inputs: phosphorylated Homologues of GSK1 (LOC_Os01g10840)
Outputs: Homologues of GSK1 (LOC_Os01g10840)
Compartment: nucleoplasm
Enzyme or catalyst: Homologues of Phospho OsBSU, phosphatase activity (EC 3.1.3)
Where:
  Homologues of GSK1 (LOC_Os01g10840) = any of LOC108996645, Jr04_15630, LOC109013188, LOC109011282

Reaction 4: Phospho BZR/BES is dephosphorylated
Inputs: phosphoprylated BZR/BES
Outputs: BZR/BES
Compartment: nucleoplasm
Enzyme or catalyst: PP2A, phosphoprotein phosphatase activity (EC 3.1.3.55)
Where:
  phosphoprylated BZR/BES = any of Homologues of Phospho BES, Homologues of Phospho BZR1
  Homologues of Phospho BES = any of phospho-Jr12_01860 (LOC108997565), phospho-Jr15_06210 (LOC108991700), phospho-Jr07_03380 (LOC108995355)
  phospho-Jr12_01860 (LOC108997565): with O-phospho-L-serine
  phospho-Jr15_06210 (LOC108991700): with O-phospho-L-serine
  phospho-Jr07_03380 (LOC108995355): with O-phospho-L-serine
  Homologues of Phospho BZR1 = any of phospho-Jr02_20480 (LOC109011946), phospho-Jr09_13060, phospho-Jr09_13050
  phospho-Jr02_20480 (LOC109011946): with O-phospho-L-serine
  phospho-Jr09_13060: with O-phospho-L-serine
  phospho-Jr09_13050: with O-phospho-L-serine
  BZR/BES = any of Homologues of BES like (LOC_Os07g39220), Homologues of BZR1 (LOC_Os01g10610)
  Homologues of BES like (LOC_Os07g39220) = any of LOC108997565, LOC108991700, LOC108995355
  Homologues of BZR1 (LOC_Os01g10610) = any of LOC109011946, Jr09_13060, Jr09_13050
  PP2A = any of Homologues of PP2A-like (LOC_Os01g49690), Homologues of PP2A-like (LOC_Os02g13110), Homologues of PP2A-like (LOC_Os03g62730), LOC108994090, Homologues of PP2A-like (LOC_Os10g33680), Homologues of PP2A1 (LOC_Os06g36770), Homologues of PP2A2 (LOC_Os03g59060)
  Homologues of PP2A-like (LOC_Os01g49690) = any of LOC109002920, Jr15_00130, Jr15_00140
  Homologues of PP2A-like (LOC_Os02g13110) = any of Jr12_18070, Jr12_18080, LOC108982894, Jr07_28490
  Homologues of PP2A-like (LOC_Os03g62730) = any of LOC108980163, LOC108986228, Jr16_07940, LOC109019741
  Homologues of PP2A-like (LOC_Os10g33680) = any of Jr06_11260, Jr10_24460, Jr06_11250, Jr10_24450, LOC108989214, Jr06_11240, Jr11_10020, LOC108996025, Jr11_10010
  Homologues of PP2A1 (LOC_Os06g36770) = any of LOC108985002, LOC108989812
  Homologues of PP2A2 (LOC_Os03g59060) = any of LOC108981323, LOC109018985, LOC109001658
Followed by: step 5

Reaction 5: Transcription of LIC
Outputs: Homologues of OsLIC
Compartment: nucleoplasm
Inhibitors (-): BZR/BES
Where:
  Homologues of OsLIC = any of Jr06_00010, Jr06_00020

Reaction 6: Transcription of BZR
Outputs: BZR/BES
Compartment: nucleoplasm
Inhibitors (-): Homologues of OsLIC

Reaction 7: BZR recruits TPR
Inputs: BZR/BES + TPL/TPR
Outputs: BZR/TPR
Compartment: nucleoplasm
Where:
  TPL/TPR = any of Homologues of TPL/TPR1 (Os01g0254100), Homologues of TPL/TPR2, Homologues of TPR3 (LOC_Os03g14980)
  Homologues of TPL/TPR1 (Os01g0254100) = any of Jr08_20790, Jr11_03710, LOC108994795, Jr11_03720
  Homologues of TPL/TPR2 = any of LOC109012475, Jr13_27780, Jr13_27790
  Homologues of TPR3 (LOC_Os03g14980) = any of Jr11_29730, Jr07_31820, LOC108992220, LOC109005758, Jr11_29750, LOC109003274, Jr12_20250, Jr11_29740
  BZR/TPR = complex of BZR/BES, TPL/TPR

Reaction 8: BIM1 like interacts with BZR
Inputs: Homologues of BIM1 like + BZR/BES
Outputs: BZR/BIM1
Compartment: nucleoplasm
Where:
  Homologues of BIM1 like = any of Jr15_09030, LOC108993486, Jr15_09000, Jr15_09040, Jr15_08990, Jr15_09020, Jr15_09010
  BZR/BIM1 = complex of Homologues of BIM1 like, BZR/BES

Reaction 9: 14-3-3 retains Phospho BZR/BES in cytosol
Inputs: 14-3-3 + phosphoprylated BZR/BES
Outputs: 14-3-3/Phosphorylated BZR complex
Compartment: cytosol
Inhibitors (-): 14-3-3/Phospho BKI1 complex
Where:
  14-3-3 = any of Homologues of 14-3-3 (LOC_Os02g36974), Homologues of 14-3-3 (LOC_Os08g37490)
  Homologues of 14-3-3 (LOC_Os02g36974) = any of LOC108988028, LOC108987060, Jr01_07230
  Homologues of 14-3-3 (LOC_Os08g37490) = any of LOC109001155, Jr12_02600, LOC108998261, LOC108991257
  14-3-3/Phosphorylated BZR complex = complex of 14-3-3, phosphoprylated BZR/BES
  14-3-3/Phospho BKI1 complex = complex of 14-3-3, Ghost homologue of Phospho BKI1

Reaction 10: BZR/BES is phosphorylated
Inputs: BZR/BES
Outputs: phosphoprylated BZR/BES
Compartment: nucleoplasm
Enzyme or catalyst: Homologues of GSK1 (LOC_Os01g10840), protein serine/threonine kinase activity (EC 2.7.11.-)
Positive regulators: 14-3-3/Phosphorylated BZR complex [cytosol]

Reaction 11: Phosphorylated BZR/BES transportd to the cytosol
Inputs: phosphoprylated BZR/BES [nucleoplasm]
Outputs: phosphoprylated BZR/BES [cytosol]

Reaction 12: Transcription of DLT
Outputs: Homologues of DLT (LOC_Os06g03710)
Compartment: nucleoplasm
Where:
  Homologues of DLT (LOC_Os06g03710) = any of Jr09_11570, Jr09_11560, LOC108984412

Genes (79): Jr01_07230, Jr02_12550, Jr02_12560, Jr04_15630, Jr06_00010, Jr06_00020, Jr06_11240, Jr06_11250, Jr06_11260, Jr07_28490, Jr07_31820, Jr08_12950, Jr08_12960, Jr08_20790, Jr09_11560, Jr09_11570, Jr09_13050, Jr09_13060, Jr10_24450, Jr10_24460, Jr11_03710, Jr11_03720, Jr11_10010, Jr11_10020, Jr11_13500, Jr11_29730, Jr11_29740, Jr11_29750, Jr12_02600, Jr12_18070, Jr12_18080, Jr12_20250, Jr13_27780, Jr13_27790, Jr15_00130, Jr15_00140, Jr15_08990, Jr15_09000, Jr15_09010, Jr15_09020, Jr15_09030, Jr15_09040, Jr16_07940, LOC108980163, LOC108981323, LOC108982894, LOC108984412, LOC108985002, LOC108986228, LOC108987060, LOC108988028, LOC108988660, LOC108989214, LOC108989812, LOC108991257, LOC108991700, LOC108992220, LOC108993486, LOC108994090, LOC108994795, LOC108995355, LOC108996025, LOC108996645, LOC108997565, LOC108997817, LOC108998261, LOC109001155, LOC109001658, LOC109002920, LOC109003274, LOC109005758, LOC109007686, LOC109009219, LOC109011282, LOC109011946, LOC109012475, LOC109013188, LOC109018985, LOC109019741